# Cell division > plastid division > thylakoid organisation > chaperone factor (SCO2/CYO1)

Organism: Beta vulgaris subsp. vulgaris
Source: MapMan bin assignment (MapMan store resource 534)

Genes assigned to this bin (1):
- bv9_216950_exsy

Identifier: 13.5.3.2
Parent bin: Cell division > plastid division > thylakoid organisation
